Ubiquinone biosynthesis in Wolfiporia cocos MD-104 SS10

Class: Cofactor biosynthesis. Proteins placed by automatic annotation (unreviewed entries).

Member: 2-methoxy-6-polyprenyl-1,4-benzoquinol methylase (EC 2.1.1.201). Genes: COQ5 (WOLCODRAFT_98135, A0A2H3JV45)
  a 2-methoxy-6-(all-trans-polyprenyl)benzene-1,4-diol + S-adenosyl-L-methionine = a 5-methoxy-2-methyl-3-(all-trans-polyprenyl)benzene-1,4-diol + S-adenosyl-L-homocysteine + H(+) [RHEA:28286]
Member: 4-hydroxybenzoate polyprenyltransferase (EC 2.5.1.39). Genes: WOLCODRAFT_68670 (A0A2H3JDJ2), WOLCODRAFT_85923 (A0A2H3JI80), WOLCODRAFT_100248 (A0A2H3JR68)
  an all-trans-polyprenyl diphosphate + 4-hydroxybenzoate = a 4-hydroxy-3-(all-trans-polyprenyl)benzoate + diphosphate [RHEA:44504]
Member: 3-demethoxyubiquinol 3-hydroxylase (EC 1.14.99.60). Genes: COQ7 (WOLCODRAFT_136447, A0A2H3JQ72)
  a 5-methoxy-2-methyl-3-(all-trans-polyprenyl)benzene-1,4-diol + AH2 + O2 = a 3-demethylubiquinol + A + H2O [RHEA:50908]
Member: 4-hydroxy-3-methoxy-5-polyprenylbenzoate decarboxylase (EC 4.1.1.130). Genes: COQ4 (WOLCODRAFT_25148, A0A2H3JIV4)
  a 4-hydroxy-3-methoxy-5-(all-trans-polyprenyl)benzoate + H(+) = a 2-methoxy-6-(all-trans-polyprenyl)phenol + CO2 [RHEA:81179]
Other members. Genes: WOLCODRAFT_137666 (A0A2H3JW43)
